Fatty acid degradation - Desulfotomaculum nigrificans
KEGG pathway dca00071
Organism: Desulfotomaculum nigrificans (Prokaryotes > Bacteria > Clostridia > Desulfotomaculum)
Genes are placed on KEGG's reference pathway by orthology. The organism may not use every step.
Only part of this genome's gene assignments is listed here.
Class: Metabolism > Lipid metabolism

Reactions
- Hexadecanoic acid <=> Palmitoyl-CoA. ATP + Hexadecanoic acid + CoA <=> AMP + Palmitoyl-CoA + Diphosphate (R01280, EC 6.2.1.3). Catalysed by long-chain-fatty-acid---CoA ligase: Desca_0390.
- Primary alcohol <=> Aldehyde. Primary alcohol + NAD+ <=> Aldehyde + NADH + H+ (R00623, EC 1.1.1.1). Catalysed by alcohol dehydrogenase: Desca_1671.

Modules complete in this genome
- beta-Oxidation, acyl-CoA synthesis (M00086)
